TCA cycle in Psychroflexus salarius DSM 25661
Subsystem of EMBL GEMs Psychroflexus salarius DSM 25661, a genome-scale metabolic model of Psychroflexus salarius DSM 25661. It holds 3 reactions and 5 genes.
The model file names no subsystems; reactions are grouped by the subsystem or pathway that their identifiers have in BiGG, VMH, KEGG or MetaCyc, so a group may be only a fragment of its pathway.

- ATP + Bicarbonate + Pyruvate -> ADP + H+ + Oxaloacetate + Phosphate in the cytosol. Pyruvate carboxylase (EC 6.4.1.1), encoded by WP_073190840.1 or WP_073190974.1.
- NAD+ + Dihydrolipoamide -> H+ + NADH + Lipoamide in the cytosol. Pyruvate dehydrogenase (dihydrolipoamide dehydrogenase) reversible (EC 1.8.1.4), encoded by WP_073190983.1 or WP_073191769.1.
- 2-Oxoglutarate + H+ + Lipoamide <-> CO2 + S Succinyldihydrolipoamide in the cytosol. Oxoglutarate dehydrogenase (lipoamide) (EC 1.2.4.2), encoded by WP_073193582.1.